Organism: Streptomyces toyocaensis. Proteins placed by automatic annotation (unreviewed entries).

Sub-pathway: FAD from FMN
Step 1 of 1: FAD synthase (EC 2.7.7.2); riboflavin kinase (EC 2.7.1.26). Genes: BU52_30970 (A0A081XIL1)
  FMN + ATP + H(+) = FAD + diphosphate [RHEA:17237]
  riboflavin + ATP = FMN + ADP + H(+) [RHEA:14357]

Pathway: FAD biosynthesis (cofactor biosynthesis) in Streptomyces toyocaensis.
